Organism: Leeuwenhoekiella blandensis MED217. Proteins placed by automatic annotation (unreviewed entries).

Sub-pathway: 2-dehydro-3-deoxy-D-gluconate from pectin
Step 1 of 5: pectinesterase (EC 3.1.1.11). Genes: MED217_08795 (A3XP88), MED217_08810 (A3XP91)
  [(1->4)-alpha-D-galacturonosyl methyl ester](n) + n H2O = [(1->4)-alpha-D-galacturonosyl](n) + n methanol + n H(+) [RHEA:22380]
Step 4 of 5: 5-dehydro-4-deoxy-D-glucuronate isomerase (EC 5.3.1.17). Genes: kduI (MED217_04602, A3XJJ0)
  5-dehydro-4-deoxy-D-glucuronate = 3-deoxy-D-glycero-2,5-hexodiulosonate [RHEA:23896]

Pathway: pectin degradation (glycan metabolism) in Leeuwenhoekiella blandensis MED217.
